Pyrimidine synthesis in Parascardovia denticolens F0305
Subsystem of AGORA2 Parascardovia denticolens F0305, a genome-scale metabolic model of Parascardovia denticolens F0305, version 2.01. It holds 9 reactions and 17 genes.
Reactions are grouped by the subsystem they have in other AGORA2 strains.

- 2 ATP + L-glutamine + H2O + Bicarbonate => 2 ADP + Carbamoyl phosphate + L-glutamate + 2 H+ + phosphate in the cytoplasm. Carbamoyl-Phosphate Synthase (Glutamine-Hydrolysing) (EC 6.3.5.5), encoded by HMPREF9017_RS04425 and HMPREF9017_RS04430. Rhea 18636; KEGG R00575; MetaNetX MNXR96485.
- L-aspartate + Carbamoyl phosphate => N-Carbamoyl-L-aspartate + H+ + phosphate in the cytoplasm. aspartate carbamoyltransferase (EC 2.1.3.2), encoded by HMPREF9017_RS04005 or HMPREF9017_RS04010. Rhea 20016; KEGG R01397; MetaNetX MNXR96080.
- (S)-dihydroorotate + H2O <=> N-Carbamoyl-L-aspartate + H+ in the cytoplasm. Dihydroorotase (EC 3.5.2.3), encoded by HMPREF9017_RS04015. Rhea 24299; KEGG R01993; MetaNetX MNXR97428.
- ATP + L-glutamine + H2O + UTP => ADP + CTP + L-glutamate + 2 H+ + phosphate in the cytoplasm. CTP Synthase (Glutamine) (EC 6.3.4.2), encoded by HMPREF9017_RS03840. Rhea 26429; KEGG R00573; MetaNetX MNXR96945.
- (S)-dihydroorotate + Ubiquinone-8 => Orotate + Ubiquinol-8 in the cytoplasm. dihydoorotic acid dehydrogenase (quinone8) (EC 1.3.5.2), encoded by (HMPREF9017_RS04030 and HMPREF9017_RS04025) or HMPREF9017_RS06720. MetaNetX MNXR68704.
- Orotate + 5-Phospho-alpha-D-ribose 1-diphosphate => Orotidine 5-phosphate + Diphosphate in the cytoplasm. Orotidine-5-phosphate pyrophosphate phosphoribosyltransferase (EC 2.4.2.10), encoded by HMPREF9017_RS04035. MetaNetX MNXR69599.
- H+ + Orotidine 5-phosphate => CO2 + UMP in the cytoplasm. Orotidine-5-Phosphate Decarboxylase (EC 4.1.1.23), encoded by HMPREF9017_RS04020 or HMPREF9017_RS02120. Rhea 11599; KEGG R00965; MetaNetX MNXR102190.
- (S)-dihydroorotate + Menaquinone 8 => Menaquinol 8 + Orotate in the cytoplasm. dihydroorotic acid (menaquinone-8) (EC 1.3.5.2), encoded by (HMPREF9017_RS04030 and HMPREF9017_RS04025) or HMPREF9017_RS06720. MetaNetX MNXR26702.
- alpha-D-Ribose 5-phosphate + uracil <=> H2O + Pseudouridine 5-phosphate in the cytoplasm. yUMP synthetase (EC 4.2.1.70), encoded by (HMPREF9017_RS01620 and HMPREF9017_RS01405) or (HMPREF9017_RS02925 and HMPREF9017_RS04210 and HMPREF9017_RS07005 and unknown genes. MetaNetX MNXR70083.